RNA biosynthesis > transcriptional regulation > Homeobox  transcription factor superfamily > transcription factor (HD-ZIP IV)
Solanum lycopersicum, MapMan bin assignment (PLAZA 5.0)

Identifier: 15.5.3.3
Parent bin: RNA biosynthesis > transcriptional regulation > Homeobox  transcription factor superfamily

Genes assigned to this bin (45):
- CD2 (cutin deficient 2)
- LOC101246729 (homeobox-leucine zipper protein HDG11-like)
- LOC101248353 (homeobox-leucine zipper protein ROC8-like)
- LOC101250616 (homeobox-leucine zipper protein HDG5)
- LOC101253569 (homeobox-leucine zipper protein HDG11)
- LOC101254430 (homeobox-leucine zipper protein HDG8-like)
- LOC101256132 (homeobox-leucine zipper protein MERISTEM L1)
- LOC101259395 (homeobox-leucine zipper protein PROTODERMAL FACTOR 2)
- LOC101259739 (homeobox-leucine zipper protein HDG11-like)
- LOC101265103 (homeobox-leucine zipper protein ROC5)
- LOC101265216 (homeobox-leucine zipper protein GLABRA 2)
- LOC101265620 (homeobox-leucine zipper protein MERISTEM L1-like)
- LOC101266128 (homeobox-leucine zipper protein HDG1)
- LOC101268611 (homeobox-leucine zipper protein HDG11-like)
- Solyc04g025490.1
- Solyc04g025740.2
- Solyc05g015030.3
- Solyc06g035880.1
- Solyc06g035883.1
- Solyc06g035887.1
- Solyc06g050160.4
- Solyc07g026560.3
- Solyc07g026570.1
- Solyc07g037910.3
- Solyc07g041850.3
- Solyc08g062503.1
- Solyc08g062507.1
- Solyc08g062520.2
- Solyc09g057520.3
- Solyc09g057530.2
- Solyc09g057540.2
- Solyc09g058997.1
- Solyc09g060130.1
- Solyc09g060140.3
- Solyc09g060170.1
- Solyc09g066050.2
- Solyc09g066060.3
- Solyc09g066070.4
- Solyc10g006420.4
- Solyc10g018020.3
- Solyc10g018030.3
- Solyc11g022410.1
- Solyc11g022420.3
- Solyc11g022430.3
- Solyc12g005830.3
